Lipoprotein biosynthesis (diacylglyceryl transfer) in Maritalea myrionectae

Class: Protein modification. Proteins placed by automatic annotation (unreviewed entries).

Member: phosphatidylglycerol--prolipoprotein diacylglyceryl transferase (EC 2.5.1.145). Genes: lgt (MXMO3_01271, A0A2R4MCR4)
  L-cysteinyl-[prolipoprotein] + a 1,2-diacyl-sn-glycero-3-phospho-(1'-sn-glycerol) = an S-1,2-diacyl-sn-glyceryl-L-cysteinyl-[prolipoprotein] + sn-glycerol 1-phosphate + H(+) [RHEA:56712]
